Organism: Leptospira idonii. Proteins placed by automatic annotation (unreviewed entries).

Member: UDP-3-O-(3-hydroxymyristoyl)glucosamine N-acyltransferase (EC 2.3.1.191). Genes: lpxD (EHS15_11225, A0A4V3JXY8)
  a UDP-3-O-[(3R)-3-hydroxyacyl]-alpha-D-glucosamine + a (3R)-hydroxyacyl-[ACP] = a UDP-2-N,3-O-bis[(3R)-3-hydroxyacyl]-alpha-D-glucosamine + holo-[ACP] + H(+) [RHEA:53836]

Pathway: LPS lipid A biosynthesis (bacterial outer membrane biogenesis) in Leptospira idonii.
